Gudongella_oleilytica_strain_W6 (FreilichLab/Supplementary_methanogenesis): Carbon fixation in photosynthetic organisms
Organism: Gudongella oleilytica
3 reactions and 3 genes.
The model file names no subsystems; reactions are grouped by the subsystem or pathway that their identifiers have in BiGG, VMH, KEGG or MetaCyc, so a group may be only a fragment of its pathway.

1. Sedoheptulose 1,7-bisphosphate 1-phosphohydrolase (rxn01345_c0), EC 3.1.3.11, 3.1.3.37
   Sedoheptulose 1,7-bisphosphate + H2O => Phosphate + Sedoheptulose7-phosphate + H+  (cytosol_0)
   Genes: fig_6666666_941699_peg_1022

2. D Fructose 6 phosphate D glyceraldehyde 3 phosphate glycolaldehyde transferase (rxn00785_c0), EC 2.2.1.1
   D-fructose-6-phosphate + Glyceraldehyde3-phosphate <=> D-Xylulose5-phosphate + D-Erythrose4-phosphate  (cytosol_0)
   Genes: fig_6666666_941699_peg_796

3. Sedoheptulose 1,7-bisphosphate D-glyceraldehyde-3-phosphate-lyase (rxn01334_c0), EC 4.1.2.-, 4.1.2.13
   Sedoheptulose 1,7-bisphosphate <=> Glycerone-phosphate + D-Erythrose4-phosphate  (cytosol_0)
   Genes: fig_6666666_941699_peg_1531

Genes: fig_6666666_941699_peg_1022, fig_6666666_941699_peg_796, fig_6666666_941699_peg_1531